EMBL GEMs Pseudomonas litoralis 2SM5: Carbohydrates and related molecules
Organism: Pseudomonas litoralis 2SM5
3 reactions and 2 genes.
The model file names no subsystems; reactions are grouped by the subsystem or pathway that their identifiers have in BiGG, VMH, KEGG or MetaCyc, so a group may be only a fragment of its pathway.

1. Glyoxalate carboligase, EC 4.1.1.47
   2 Glyoxylate + H+ => CO2 + 2 Hydroxy 3 oxopropanoate  (cytosol)
   Genes: WP_090274423.1

2. 2 hydroxy 3 oxopropionate reductase  NAD, EC 1.1.1, 1.1.1.60
   (R)-Glycerate + NAD+ <=> H+ + NADH + 2 Hydroxy 3 oxopropanoate  (cytosol)
   Genes: WP_090272280.1

3. D sorbitol dehydrogenase, EC 1.1.99.21
   FAD + D-Sorbitol <=> FADH2 + L Sorbose  (cytosol)